Lipoic acid metabolism - Enterococcus hirae
KEGG pathway ehr00785
Organism: Enterococcus hirae (Prokaryotes > Bacteria > Bacilli > Enterococcus)
The steps and any description are KEGG's general ones. This genome's genes are matched to them by orthology.
Class: Metabolism > Metabolism of cofactors and vitamins

Pyruvate oxidation, pyruvate => acetyl-CoA (module M00307, complete in this genome)
(1) Pyruvate + Thiamin diphosphate => 2-(alpha-Hydroxyethyl)thiamine diphosphate. Pyruvate + Thiamin diphosphate <=> 2-(alpha-Hydroxyethyl)thiamine diphosphate + CO2 (R00014, EC 1.2.4.1). Catalysed by pyruvate dehydrogenase E1 component subunit alpha: EHR_12865; pyruvate dehydrogenase E1 component subunit beta: EHR_12860.
(2) 2-(alpha-Hydroxyethyl)thiamine diphosphate + Enzyme N6-(lipoyl)lysine <=> [Dihydrolipoyllysine-residue acetyltransferase] S-acetyldihydrolipoyllysine + Thiamin diphosphate (R03270, EC 1.2.4.1). Catalysed by pyruvate dehydrogenase E1 component subunit alpha: EHR_12865; pyruvate dehydrogenase E1 component subunit beta: EHR_12860.
(3) [Dihydrolipoyllysine-residue acetyltransferase] S-acetyldihydrolipoyllysine => Acetyl-CoA + Enzyme N6-(dihydrolipoyl)lysine. Acetyl-CoA + Enzyme N6-(dihydrolipoyl)lysine <=> CoA + [Dihydrolipoyllysine-residue acetyltransferase] S-acetyldihydrolipoyllysine (R02569, EC 2.3.1.12). Catalysed by pyruvate dehydrogenase E2 component (dihydrolipoyllysine-residue acetyltransferase): EHR_12855.
* Alternative to steps 1-3: Pyruvate => Acetyl-CoA. Pyruvate + CoA + NAD+ <=> Acetyl-CoA + CO2 + NADH + H+ (R00209, EC 1.2.1.104). Catalysed by pyruvate dehydrogenase E1 component subunit alpha: EHR_12865; pyruvate dehydrogenase E1 component subunit beta: EHR_12860; dihydrolipoyl dehydrogenase: EHR_12850; pyruvate dehydrogenase E2 component (dihydrolipoyllysine-residue acetyltransferase): EHR_12855. Alternatively: 2 Reduced ferredoxin + Acetyl-CoA + CO2 + 2 H+ <=> 2 Oxidized ferredoxin + Pyruvate + CoA (R01196, EC 1.2.7.1). Catalysed by pyruvate-ferredoxin/flavodoxin oxidoreductase: EHR_10650. Alternatively: Pyruvate + CoA + Oxidized flavodoxin <=> Acetyl-CoA + CO2 + Reduced flavodoxin (R10866, EC 1.2.8.1). Catalysed by pyruvate-ferredoxin/flavodoxin oxidoreductase: EHR_10650.
(4) Enzyme N6-(dihydrolipoyl)lysine <=> Enzyme N6-(lipoyl)lysine. Enzyme N6-(dihydrolipoyl)lysine + NAD+ <=> Enzyme N6-(lipoyl)lysine + NADH + H+ (R07618, EC 1.8.1.4). Catalysed by dihydrolipoyl dehydrogenase: EHR_12850.

Further reactions
* Dihydrolipoylprotein => Enzyme N6-(dihydrolipoyl)lysine. Dihydrolipoylprotein + Lipoyl-carrier protein E2 <=> Glycine cleavage system H + Enzyme N6-(dihydrolipoyl)lysine (R12432, EC 2.3.1.204). Catalysed by lipoyl-[GcvH]:protein N-lipoyltransferase: EHR_08305.
* Dihydrolipoylprotein <=> Lipoylprotein. Dihydrolipoylprotein + NAD+ <=> Lipoylprotein + NADH + H+ (R03815, EC 1.8.1.4). Catalysed by dihydrolipoyl dehydrogenase: EHR_12850.

Other genes on the map
* EHR_00945: lipoate-protein ligase
* EHR_13415: lipoate-protein ligase
* EHR_01900: GcvH family protein [K02437]

Modules complete in this genome
* Pyruvate oxidation, pyruvate => acetyl-CoA (M00307)
